Valine, leucine, and isoleucine metabolism in Mycobacterium avium 104
Subsystem of AGORA2 Mycobacterium avium 104, a genome-scale metabolic model of Mycobacterium avium 104, version 2.01. It holds 48 reactions and 223 genes.
Reactions are grouped by the subsystem they have in other AGORA2 strains.

1. (R)-2,3-Dihydroxy-3-methylpentanoate:NADP+ oxidoreductase, EC 1.1.1.86
   (R)-2,3-Dihydroxy-3-methylpentanoate + NADP+ <-> (R)-3-Hydroxy-3-methyl-2-oxopentanoate + H+ + NADPH  (cytoplasm)
   Genes: MAV_RS18445 or WP_003878743.1 or WP_003878743.1 or MAV_RS18445

2. (S)-2-Aceto-2-hydroxybutanoate isomerase, EC 1.1.1.86, 5.4.99.3
   (S)-2-Aceto-2-hydroxybutanoate <-> (R)-3-Hydroxy-3-methyl-2-oxopentanoate  (cytoplasm)
   Genes: MAV_RS18445 or WP_003878743.1 or MAV_RS18445 or WP_003878743.1

3. (S)-2-methylbutanoyl-CoA:enzyme N6-(dihydrolipoyl)lysine S-(2-methylbutanoyl)transferase, EC 2.3.1.168
   2-methylbutanoyl-CoA(4-) + dihydrolipoamide <-> S-(2-Methylbutanoyl)-dihydrolipoamide + CoA  (cytoplasm)
   Genes: MAV_RS08025 or MAV_RS10855

4. 3-methylbutanoyl-CoA:enzyme N6-(dihydrolipoyl)lysine, EC 2.3.1.168
   dihydrolipoamide + Isovaleryl-CoA <-> S-(2-Methylbutanoyl)-dihydrolipoamide + CoA  (cytoplasm)
   Genes: MAV_RS10855 or MAV_RS08025

5. LPAMMBT2, EC 1.2.4.4
   2-Methyl-1-hydroxybutyl-TPP + lipoamide <-> S-(2-Methylbutanoyl)-dihydrolipoamide + Thiamine diphosphate  (cytoplasm)
   Genes: MAV_RS08020 and MAV_RS08015

6. Branched-chain alpha-keto acid dehydrogenase, E1 component, beta subunit (EC 1.2.4.4)
   3-methyl-2-oxobutanoate + H+ + Thiamine diphosphate -> 2-Methyl-1-hydroxypropyl-TPP + CO2  (cytoplasm)
   Genes: MAV_RS08015 and MAV_RS08020

7. LPAMMPT, EC 1.2.4.4
   2-Methyl-1-hydroxypropyl-TPP + lipoamide <-> S-(2-Methylpropanoyl)-dihydrolipoamide + Thiamine diphosphate  (cytoplasm)
   Genes: MAV_RS08020 and MAV_RS08015

8. 2-methylpropanoyl-coa[c]:enzyme N6-(dihydrolipoyl)lysine, EC 2.3.1.168
   dihydrolipoamide + isobutyryl-CoA(4-) <-> S-(2-Methylpropanoyl)-dihydrolipoamide + CoA  (cytoplasm)
   Genes: MAV_RS10855 or MAV_RS08025

9. 3 methyl 2 oxopentanoate decarboxylase, EC 1.2.4.4
   3-methyl-2-oxopentanoate + H+ + Thiamine diphosphate -> 2-Methyl-1-hydroxybutyl-TPP + CO2  (cytoplasm)
   Genes: MAV_RS08020 and MAV_RS08015

10. 4-methyl-2-oxopentanoate decarboxylase, EC 1.2.4.4
   4-methyl-2-oxopentanoate + H+ + Thiamine diphosphate -> 3-Methyl-1-hydroxybutyl-TPP + CO2  (cytoplasm)
   Genes: MAV_RS08020 and MAV_RS08015

11. LPAMMBT, EC 1.2.4.4
   3-Methyl-1-hydroxybutyl-TPP + lipoamide <-> S-(3-Methylbutanoyl)-dihydrolipoamide + Thiamine diphosphate  (cytoplasm)
   Genes: MAV_RS08020 and MAV_RS08015

12. (S)-2-Aceto-2-hydroxybutanoate pyruvate-lyase (carboxylating), EC 2.2.1.6
   2-Oxobutanoate + Hydroxy ethyl Thiamin diphosphate <-> (S)-2-Aceto-2-hydroxybutanoate + Thiamine diphosphate  (cytoplasm)
   Genes: (unknown gene and (WP_003878744.1 or MAV_RS18450)) or WP_031348250.1 or WP_009979643.1 or WP_011724749.1 or WP_009978197.1

13. pyruvatethiamin diphosphate acetaldehydetransferase, EC 2.2.1.6
   H+ + Pyruvate + Thiamine diphosphate -> CO2 + Hydroxy ethyl Thiamin diphosphate  (cytoplasm)
   Genes: MAV_RS04660 or (unknown gene and (MAV_RS18450 or WP_003878744.1)) or MAV_RS10480 or WP_009979643.1 or WP_031348250.1 or WP_009978197.1 or WP_011724749.1 or MAV_RS04660

14. 2-Acetolactate pyruvate-lyase (carboxylating), EC 2.2.1.6
   (S)-2-Acetolactate + Thiamine diphosphate <-> Hydroxy ethyl Thiamin diphosphate + Pyruvate  (cytoplasm)
   Genes: (unknown gene and (MAV_RS18450 or WP_003878744.1)) or WP_009978197.1 or WP_011724749.1 or WP_009979643.1 or WP_031348250.1

15. acetolactate synthase, EC 2.2.1.6
   H+ + 2 Pyruvate -> (S)-2-Acetolactate + CO2  (cytoplasm)
   Genes: WP_011724749.1 or WP_009978197.1 or WP_031348250.1 or WP_009979643.1

16. (S)-2-Acetolactate isomerase, EC 5.4.99.3, 1.1.1.86
   (S)-2-Acetolactate <-> 2-Oxo-3-hydroxyisovalerate  (cytoplasm)
   Genes: WP_003878743.1 or MAV_RS18445

17. ketol-acid reductoisomerase (2,3-dihydroxy-3-methylbutanoate), EC 1.1.1.86
   (R)-2,3-Dihydroxy-3-methylbutanoate + NADP+ <-> 2-Oxo-3-hydroxyisovalerate + H+ + NADPH  (cytoplasm)
   Genes: WP_003878743.1 or MAV_RS18445 or WP_003878743.1 or MAV_RS18445

18. ketol-acid reductoisomerase (2,3-dihydroxy-3-methylbutanoate), EC 1.1.1.86
   (R)-2,3-Dihydroxy-3-methylbutanoate + NADP+ <-> (S)-2-Acetolactate + H+ + NADPH  (cytoplasm)
   Genes: WP_003878743.1 or MAV_RS18445 or WP_003878743.1 or MAV_RS18445

19. Valine-pyruvate aminotransferase, reversible, EC 2.6.1.66
   Pyruvate + L-valine <-> 3-methyl-2-oxobutanoate + L-alanine  (cytoplasm)
   Genes: MAV_RS02870

20. 3-methyl-2-oxobutanoate synthase, EC 2.3.3.13, 4.1.3.12
   3-Carboxy-3-hydroxy-4-methylpentanoate + CoA + H+ <-> 3-methyl-2-oxobutanoate + Acetyl-CoA + H2O  (cytoplasm)
   Genes: WP_011723525.1 or MAV_RS01885

21. Valine:(S)-3-methyl-2-oxopentanoate aminotransferase
   3-methyl-2-oxopentanoate + L-valine <-> 3-methyl-2-oxobutanoate + L-isoleucine  (cytoplasm)
   Genes: WP_009978790.1

22. Valine Transaminase, EC 2.6.1.42, 2.6.1.6
   2-Oxoglutarate + L-valine <-> 3-methyl-2-oxobutanoate + L-glutamate  (cytoplasm)
   Genes: MAV_RS10885

23. Isoleucine Transaminase, EC 2.6.1.42
   2-Oxoglutarate + L-isoleucine <-> 3-methyl-2-oxopentanoate + L-glutamate  (cytoplasm)
   Genes: MAV_RS10885

24. Leucine Transaminase, EC 2.6.1.42, 2.6.1.6, 2.6.1.67
   2-Oxoglutarate + L-leucine <-> 4-methyl-2-oxopentanoate + L-glutamate  (cytoplasm)
   Genes: MAV_RS10885

25. Lipoamide synthase, EC 1.2.4.1
   S-Acetyldihydrolipoamide + Thiamine diphosphate -> Hydroxy ethyl Thiamin diphosphate + lipoamide  (cytoplasm)
   Genes: MAV_RS10480

26. (S)-2-methylbutanoyl-coa[c]:acceptor 2,3-oxidoreductase, EC 1.3.8.1, 1.3.8.7, 1.3.99.12
   2-methylbutanoyl-CoA(4-) + FAD <-> 2-methylcrotonoyl-CoA(4-) + FADH2  (cytoplasm)
   Genes: MAV_RS19260

27. 3-hydroxyisobutyryl-CoA hydrolase, EC 3.1.2.4
   (S)-3-Hydroxyisobutyryl-CoA + H2O -> 3-hydroxy-2-methylpropanoate + CoA + H+  (cytoplasm)
   Genes: WP_023861802.1 or MAV_RS05730 or MAV_RS05730 or WP_023861802.1

28. 3 hydroxyisobutyrate dehydrogenase, EC 1.1.1.31
   3-hydroxy-2-methylpropanoate + NAD+ -> 2-methyl-3-oxopropanoate + H+ + NADH  (cytoplasm)
   Genes: MAV_RS09245 or MAV_RS03440 or WP_019734068.1 or MAV_RS21195 or MAV_RS12585 or MAV_RS12885 or WP_009976795.1 or WP_009975102.1 or MAV_RS04695 or MAV_RS22485 or MAV_RS12585 or WP_019734068.1 or MAV_RS21195 or MAV_RS03440 or MAV_RS09245

29. methylmalonate-semialdehyde dehydrogenase, EC 1.2.1.27
   2-methyl-3-oxopropanoate + CoA + NAD+ -> CO2 + NADH + Propanoyl-CoA  (cytoplasm)
   Genes: MAV_RS21185 or MAV_RS12025

30. (S)-2-methylbutanoyl-CoA:oxygen 2,3-oxidoreductase, EC 1.3.8.1
   2 2-methylbutanoyl-CoA(4-) + O2 -> 2 2-methylcrotonoyl-CoA(4-) + 2 H2O  (cytoplasm)
   Genes: MAV_RS17320 or MAV_RS19255 or MAV_RS23505 or MAV_RS03145 or MAV_RS12410 or MAV_RS05210 or MAV_RS12220 or MAV_RS24825 or MAV_RS21190 or MAV_RS09025 or MAV_RS02880 or MAV_RS08735 or MAV_RS04795 or MAV_RS23820 or MAV_RS24315 or MAV_RS17625 or MAV_RS22915 or MAV_RS24675 or MAV_RS12375 or MAV_RS12510 or MAV_RS07745 or MAV_RS09155 or WP_033722641.1 or WP_003879144.1 or MAV_RS08690 or MAV_RS08805 or MAV_RS08685 or MAV_RS02875 or MAV_RS12715 or MAV_RS06080 or MAV_RS12260 or MAV_RS12385 or MAV_RS04310 or MAV_RS12175 or MAV_RS24325 or MAV_RS07535 or MAV_RS12215 or MAV_RS12745 or MAV_RS09005 or MAV_RS07515 or WP_011725817.1 or MAV_RS09420 or MAV_RS12895 or MAV_RS12365 or MAV_RS11855 or MAV_RS02885 or MAV_RS07805 or MAV_RS20360 or WP_033722528.1 or MAV_RS08730 or WP_009977561.1 or MAV_RS12180 or MAV_RS18885 or MAV_RS06085

31. 3-Methylbutanoyl-CoA:(acceptor) 2,3-oxidoreductase, EC 1.3.8.4
   FAD + Isovaleryl-CoA <-> 3-methylbut-2-enoyl-CoA(4-) + FADH2  (cytoplasm)
   Genes: MAV_RS08000 or MAV_RS19295 or MAV_RS08735 or MAV_RS12220 or MAV_RS13715 or MAV_RS07805 or MAV_RS05225 or MAV_RS04185 or MAV_RS20390 or MAV_RS14490 or MAV_RS03010 or MAV_RS04210

32. Methylcrotonyl-CoA carboxylase ireversible, EC 6.4.1.4
   3-methylbut-2-enoyl-CoA(4-) + ATP + Bicarbonate -> trans-3-methylglutaconyl-CoA(5-) + ADP + H+ + phosphate  (cytoplasm)
   Genes: MAV_RS05215 or MAV_RS07995 or (unknown gene and (MAV_RS05220 or MAV_RS20395 or MAV_RS07990))

33. (S)-3-Hydroxy-3-methylglutaryl-CoA hydro-lyase, EC 4.2.1.18
   Hydroxymethylglutaryl-CoA <-> trans-3-methylglutaconyl-CoA(5-) + H2O  (cytoplasm)
   Genes: MAV_RS05205 or MAV_RS05205

34. acyl-CoA dehydrogenase (Isobutiryl-CoA), EC 1.3.8.1
   2 isobutyryl-CoA(4-) + O2 -> 2 2-Methylprop-2-enoyl-CoA + 2 H2O  (cytoplasm)
   Genes: MAV_RS24325 or MAV_RS07535 or MAV_RS12215 or MAV_RS12745 or MAV_RS09005 or MAV_RS07515 or WP_011725817.1 or MAV_RS09420 or MAV_RS12895 or MAV_RS11855 or MAV_RS12365 or MAV_RS07805 or MAV_RS02885 or WP_033722528.1 or MAV_RS20360 or MAV_RS08730 or WP_009977561.1 or MAV_RS18885 or MAV_RS12180 or MAV_RS06085 or MAV_RS22915 or MAV_RS24675 or MAV_RS12375 or MAV_RS12510 or MAV_RS07745 or MAV_RS09155 or WP_003879144.1 or WP_033722641.1 or MAV_RS08690 or MAV_RS02875 or MAV_RS08805 or MAV_RS08685 or MAV_RS12715 or MAV_RS06080 or MAV_RS12260 or MAV_RS12385 or MAV_RS04310 or MAV_RS12175

35. 2-Methylpropanoyl-coa[c]:(acceptor) 2,3-oxidoreductase, EC 1.3.8.1, 1.3.8.7, 1.3.99.12
   FAD + isobutyryl-CoA(4-) <-> 2-Methylprop-2-enoyl-CoA + FADH2  (cytoplasm)
   Genes: MAV_RS19260

36. (2S)-alpha-Leucine 2,3-aminomutase
   L-leucine <-> (3R)-beta-Leucine  (cytoplasm)
   Genes: MAV_RS19975

37. dihydroxy-acid dehydratase (2,3-dihydroxy-3-methylbutanoate), EC 4.2.1.9
   (R)-2,3-Dihydroxy-3-methylbutanoate -> 3-methyl-2-oxobutanoate + H2O  (cytoplasm)
   Genes: WP_011726371.1 or MAV_RS23970

38. Dihydroxy-acid dehydratase (2,3-dihydroxy-3-methylpentanoate), EC 4.2.1.9
   (R)-2,3-Dihydroxy-3-methylpentanoate -> 3-methyl-2-oxopentanoate + H2O  (cytoplasm)
   Genes: WP_011726371.1 or MAV_RS23970

39. (2R,3S)-3-methylmalate:NAD+ oxidoreductase
   D-erythro-3-Methylmalate + NAD+ -> 2-Oxobutanoate + CO2 + NADH  (cytoplasm)
   Genes: WP_009978239.1 or MAV_RS18425

40. 3-isopropylmalate dehydrogenase (EC 1.1.1.85)
   3-Carboxy-2-hydroxy-4-methylpentanoate + NAD+ <-> 3-Carboxy-4-methyl-2-oxopentanoate + H+ + NADH  (cytoplasm)
   Genes: MAV_RS18425 or WP_009978239.1 or MAV_RS18425 or WP_009978239.1

41. 2-Oxo-4-methyl-3-carboxypentanoate decarboxylation, EC 1.1.1.85
   3-Carboxy-4-methyl-2-oxopentanoate + H+ -> 4-methyl-2-oxopentanoate + CO2  (cytoplasm)
   Genes: MAV_RS18425 or WP_009978239.1

42. 3-isopropylmalate dehydratase, EC 4.2.1.33
   3-Carboxy-2-hydroxy-4-methylpentanoate <-> 2-Isopropylmaleate + H2O  (cytoplasm)
   Genes: WP_003875872.1 or MAV_RS18380 or WP_011725707.1 or WP_009975985.1 or MAV_RS18385 or WP_009978235.1 or MAV_RS08325 or ((MAV_RS08325 or WP_009978235.1 or WP_009975985.1 or MAV_RS18385) and (WP_011725707.1 or WP_003875872.1 or MAV_RS18380))

43. 2-isopropylmalate hydratase, EC 4.2.1.33
   2-Isopropylmaleate + H2O <-> 3-Carboxy-3-hydroxy-4-methylpentanoate  (cytoplasm)
   Genes: WP_011725707.1 or WP_003875872.1 or MAV_RS18380 or WP_009975985.1 or MAV_RS18385 or WP_009978235.1 or MAV_RS08325 or ((WP_011725707.1 or WP_003875872.1 or MAV_RS18380) and (MAV_RS08325 or WP_009975985.1 or MAV_RS18385 or WP_009978235.1))

44. 2-Methylacetyl-CoA thiolase, EC 2.3.1.16
   2-methylacetoacetyl-CoA(4-) + CoA -> Acetyl-CoA + Propanoyl-CoA  (cytoplasm)
   Genes: MAV_RS04690 or MAV_RS20085 or MAV_RS08925 or WP_009953823.1 or MAV_RS07525 or MAV_RS04405 or MAV_RS07385 or MAV_RS10150 or MAV_RS08935 or MAV_RS06125 or MAV_RS12330 or MAV_RS05740 or WP_033722482.1 or MAV_RS23620 or MAV_RS17630 or MAV_RS04355 or MAV_RS12890 or MAV_RS12340 or MAV_RS24320 or MAV_RS02910

45. (2R,3S)-2-methylmalyl-CoA hydro-lyase (2-methylfumaryl-CoA-forming)
   L-erythro-3-Methylmalyl-CoA <-> H2O + H+ + Mesaconyl-CoA  (cytoplasm)
   Genes: MAV_RS07585 or MAV_RS24405 or WP_011724944.1 or WP_031347693.1 or MAV_RS21585 or MAV_RS14090 or MAV_RS21770 or WP_011724357.1 or MAV_RS23785 or WP_003877873.1 or MAV_RS12415 or WP_011724046.1 or WP_009975786.1 or MAV_RS18880 or WP_003872949.1 or WP_033722663.1 or WP_011723995.1 or WP_011724236.1 or MAV_RS14070 or MAV_RS07610 or MAV_RS18710 or MAV_RS12395 or MAV_RS04145 or WP_009979124.1 or WP_011724238.1 or WP_003875736.1 or WP_003876362.1 or WP_011726449.1 or MAV_RS22670 or MAV_RS21595 or MAV_RS08860 or WP_003874231.1 or MAV_RS00720 or WP_011724429.1 or WP_009978049.1 or WP_011726354.1 or WP_011723933.1 or MAV_RS06160 or MAV_RS24395 or MAV_RS24400 or MAV_RS12200 or WP_003876433.1 or WP_011725549.1 or WP_011724920.1 or WP_011726195.1 or WP_003873545.1 or MAV_RS06130 or MAV_RS09030 or WP_033722495.1 or WP_009977095.1 or WP_011726447.1 or WP_009975158.1 or MAV_RS03235 or MAV_RS17110 or MAV_RS07575 or WP_009974502.1 or WP_011724387.1 or MAV_RS07565 or WP_003877431.1 or WP_011724877.1 or WP_024637113.1 or MAV_RS07570 or MAV_RS22550 or MAV_RS09300 or MAV_RS03105 or MAV_RS13515 or WP_009975795.1 or WP_009975462.1 or MAV_RS01190 or MAV_RS13065 or WP_009979156.1 or MAV_RS04935 or WP_049770300.1 or WP_009974786.1 or MAV_RS20810 or MAV_RS08710 or WP_003875706.1 or WP_009977560.1 or MAV_RS17670 or WP_011723815.1 or MAV_RS05075 or MAV_RS12615 or MAV_RS15795 or MAV_RS12455 or WP_011726448.1 or MAV_RS08030

46. methylmalonate-semialdehyde dehydrogenase (malonic semialdehyde), EC 1.2.1.27
   CoA + 3-oxopropanoate + NAD+ -> Acetyl-CoA + CO2 + NADH  (cytoplasm)
   Genes: MAV_RS21185 or MAV_RS12025

47. 3-oxoacid CoA-transferase (Succinyl-CoA: acetoacetate), EC 2.8.3.5
   Acetoacetate + Succinyl-CoA -> Acetoacetyl-CoA + Succinate  (cytoplasm)
   Genes: MAV_RS22995

48. L-Valine carboxy-lyase
   H+ + L-valine <-> CO2 + Isobutylamine  (cytoplasm)
   Genes: MAV_RS09700

Genes: MAV_RS18445, WP_003878743.1, MAV_RS08025, MAV_RS10855, MAV_RS19260, WP_023861802.1, MAV_RS05730, MAV_RS08015, MAV_RS08020, WP_011723525.1, MAV_RS01885, WP_003878744.1, MAV_RS18450, WP_031348250.1, WP_009979643.1, WP_011724749.1, WP_009978197.1, MAV_RS04660, MAV_RS10480, MAV_RS17320, MAV_RS19255, MAV_RS23505, MAV_RS03145, MAV_RS12410, MAV_RS05210, MAV_RS12220, MAV_RS24825, MAV_RS21190, MAV_RS09025, MAV_RS02880, MAV_RS08735, MAV_RS04795, MAV_RS23820, MAV_RS24315, MAV_RS17625, MAV_RS22915, MAV_RS24675, MAV_RS12375, MAV_RS12510, MAV_RS07745, MAV_RS09155, WP_033722641.1, WP_003879144.1, MAV_RS08690, MAV_RS08805, MAV_RS08685, MAV_RS02875, MAV_RS12715, MAV_RS06080, MAV_RS12260, MAV_RS12385, MAV_RS04310, MAV_RS12175, MAV_RS24325, MAV_RS07535, MAV_RS12215, MAV_RS12745, MAV_RS09005, MAV_RS07515, WP_011725817.1, MAV_RS09420, MAV_RS12895, MAV_RS12365, MAV_RS11855, MAV_RS02885, MAV_RS07805, MAV_RS20360, WP_033722528.1, MAV_RS08730, WP_009977561.1, MAV_RS12180, MAV_RS18885, MAV_RS06085, MAV_RS08000, MAV_RS19295, MAV_RS13715, MAV_RS05225, MAV_RS04185, MAV_RS20390, MAV_RS14490, MAV_RS03010, MAV_RS04210, MAV_RS19975, WP_011726371.1, MAV_RS23970, MAV_RS09245, MAV_RS03440, WP_019734068.1, MAV_RS21195, MAV_RS12585, MAV_RS12885, WP_009976795.1, WP_009975102.1, MAV_RS04695, MAV_RS22485, MAV_RS10885, WP_009978239.1, MAV_RS18425, WP_003875872.1, MAV_RS18380, WP_011725707.1, WP_009975985.1, MAV_RS18385, WP_009978235.1, MAV_RS08325, MAV_RS04690, MAV_RS20085, MAV_RS08925, WP_009953823.1, MAV_RS07525, MAV_RS04405, MAV_RS07385, MAV_RS10150, MAV_RS08935, MAV_RS06125, MAV_RS12330, MAV_RS05740, WP_033722482.1, MAV_RS23620, MAV_RS17630, MAV_RS04355, MAV_RS12890, MAV_RS12340, MAV_RS24320, MAV_RS02910, MAV_RS05215, MAV_RS07995, MAV_RS05220, MAV_RS20395, MAV_RS07990, MAV_RS05205, MAV_RS07585, MAV_RS24405, WP_011724944.1, WP_031347693.1, MAV_RS21585, MAV_RS14090, MAV_RS21770, WP_011724357.1, MAV_RS23785, WP_003877873.1, MAV_RS12415, WP_011724046.1, WP_009975786.1, MAV_RS18880, WP_003872949.1, WP_033722663.1, WP_011723995.1, WP_011724236.1, MAV_RS14070, MAV_RS07610, MAV_RS18710, MAV_RS12395, MAV_RS04145, WP_009979124.1, WP_011724238.1, WP_003875736.1, WP_003876362.1, WP_011726449.1, MAV_RS22670, MAV_RS21595, MAV_RS08860, WP_003874231.1, MAV_RS00720, WP_011724429.1, WP_009978049.1, WP_011726354.1, WP_011723933.1, MAV_RS06160, MAV_RS24395, MAV_RS24400, MAV_RS12200, WP_003876433.1, WP_011725549.1, WP_011724920.1, WP_011726195.1, WP_003873545.1, MAV_RS06130, MAV_RS09030, WP_033722495.1, WP_009977095.1, WP_011726447.1, WP_009975158.1, MAV_RS03235, MAV_RS17110, MAV_RS07575, WP_009974502.1, WP_011724387.1, MAV_RS07565, WP_003877431.1, WP_011724877.1, WP_024637113.1, MAV_RS07570, MAV_RS22550, MAV_RS09300, MAV_RS03105, MAV_RS13515, WP_009975795.1, WP_009975462.1, MAV_RS01190, MAV_RS13065, WP_009979156.1, MAV_RS04935, WP_049770300.1, WP_009974786.1, MAV_RS20810, MAV_RS08710, WP_003875706.1, WP_009977560.1, MAV_RS17670, WP_011723815.1, MAV_RS05075, MAV_RS12615, MAV_RS15795, MAV_RS12455, WP_011726448.1, MAV_RS08030, MAV_RS21185, MAV_RS12025, MAV_RS22995, WP_009978790.1, MAV_RS09700, MAV_RS02870